Cell wall organisation > cell wall proteins > hydroxyproline-rich glycoprotein activities > extensin activities
Oryza sativa ssp. indica, MapMan bin assignment (PLAZA 5.0)

Identifier: 21.4.1.3
Parent bin: Cell wall organisation > cell wall proteins > hydroxyproline-rich glycoprotein activities
Child terms with annotated genes: Cell wall organisation > cell wall proteins > hydroxyproline-rich glycoprotein activities > extensin activities > LRR-domain extensin (8); Cell wall organisation > cell wall proteins > hydroxyproline-rich glycoprotein activities > extensin activities > extensin glycosylation (2)

Cell wall organisation > cell wall proteins > hydroxyproline-rich glycoprotein activities > extensin activities > LRR-domain extensin (8):
OsR498G0100929800.01 OsR498G0713616000.01 OsR498G0100270600.01 OsR498G0202928200.01 OsR498G0307198000.01 OsR498G0101457300.01 OsR498G0509866000.01 OsR498G0306623400.01

Cell wall organisation > cell wall proteins > hydroxyproline-rich glycoprotein activities > extensin activities > extensin glycosylation (2):
OsR498G0102533800.01 OsR498G0714663400.01
